Organism: Homo sapiens
Evidence: text mining, prediction, high-throughput screens or automatic expansion of pathway diagrams; not curated as such by hand

Text-mined or predicted regulation:
Transcription factors without a cited paper, each regulates transcription of [this gene product]: E2F1, PRDM14, STAT1 [PAZAR, DoRothEA confidence D]

Target: LRRC17
Identifier: Q8N6Y2
Protein name: Leucine-rich repeat-containing protein 17